Pathway: Folate biosynthesis - Micromonospora robiginosa
KEGG pathway mfeu00790
Organism: Micromonospora robiginosa (Prokaryotes > Bacteria > Actinomycetota > Micromonospora)
Genes are placed on KEGG's reference pathway by orthology. The organism may not use every step.
Class: Metabolism > Metabolism of cofactors and vitamins

[Tetrahydrofolate biosynthesis, GTP => THF (module M00126, partly present)]
1. GTP => Formamidopyrimidine nucleoside triphosphate. GTP + H2O <=> Formamidopyrimidine nucleoside triphosphate (R00428, EC 3.5.4.16). Catalysed by GTP cyclohydrolase IA: folE (H1D33_05415), folE (H1D33_24965).
2. Formamidopyrimidine nucleoside triphosphate => 2,5-Diaminopyrimidine nucleoside triphosphate. Formamidopyrimidine nucleoside triphosphate + H2O <=> 2,5-Diaminopyrimidine nucleoside triphosphate + Formate (R05046, EC 3.5.4.16). Catalysed by GTP cyclohydrolase IA: folE.
3. 2,5-Diaminopyrimidine nucleoside triphosphate <=> 2,5-Diamino-6-(5'-triphosphoryl-3',4'-trihydroxy-2'-oxopentyl)-amino-4-oxopyrimidine (R05048, EC 3.5.4.16). Catalysed by GTP cyclohydrolase IA: folE.
4. 2,5-Diamino-6-(5'-triphosphoryl-3',4'-trihydroxy-2'-oxopentyl)-amino-4-oxopyrimidine => 7,8-Dihydroneopterin 3'-triphosphate. 7,8-Dihydroneopterin 3'-triphosphate + H2O <=> 2,5-Diamino-6-(5'-triphosphoryl-3',4'-trihydroxy-2'-oxopentyl)-amino-4-oxopyrimidine (R04639, EC 3.5.4.16). Catalysed by GTP cyclohydrolase IA: folE.
5. 7,8-Dihydroneopterin 3'-triphosphate => Dihydroneopterin phosphate. Reaction R04638. No gene is listed for this step.
6. Dihydroneopterin phosphate => 7,8-Dihydroneopterin. Reaction R04621. No gene is listed for this step.
7. 7,8-Dihydroneopterin => 6-(Hydroxymethyl)-7,8-dihydropterin. 7,8-Dihydroneopterin <=> Glycolaldehyde + 6-(Hydroxymethyl)-7,8-dihydropterin (R03504, EC 4.1.2.25). Catalysed by 7,8-dihydroneopterin aldolase/epimerase/oxygenase: folB (H1D33_05355).
8. 6-(Hydroxymethyl)-7,8-dihydropterin => 6-Hydroxymethyl-7,8-dihydropterin diphosphate. ATP + 6-(Hydroxymethyl)-7,8-dihydropterin <=> AMP + 6-Hydroxymethyl-7,8-dihydropterin diphosphate (R03503, EC 2.7.6.3). Catalysed by 2-amino-4-hydroxy-6-hydroxymethyldihydropteridine diphosphokinase: folK (H1D33_05350).
9. From the product of step 7: 6-(Hydroxymethyl)-7,8-dihydropterin => Dihydropteroate. 6-(Hydroxymethyl)-7,8-dihydropterin + 4-Aminobenzoate <=> Dihydropteroate + H2O (R03066, EC 2.5.1.15). Catalysed by dihydropteroate synthase: folP (H1D33_05360).
10. From the product of step 8: 6-Hydroxymethyl-7,8-dihydropterin diphosphate => Dihydropteroate. 6-Hydroxymethyl-7,8-dihydropterin diphosphate + 4-Aminobenzoate <=> Diphosphate + Dihydropteroate (R03067, EC 2.5.1.15). Catalysed by dihydropteroate synthase: folP.
11. Dihydropteroate => Dihydrofolate. ATP + Dihydropteroate + L-Glutamate <=> ADP + Orthophosphate + Dihydrofolate (R02237, EC 6.3.2.12, 6.3.2.17). Catalysed by dihydrofolate synthase / folylpolyglutamate synthase: H1D33_00195.
12. Dihydrofolate <=> Tetrahydrofolate. Reaction R00936 or R00939. No gene is listed for this step.

[Molybdenum cofactor biosynthesis, GTP => molybdenum cofactor (module M00880, partly present)]
1. GTP => (8S)-3',8-Cyclo-7,8-dihydroguanosine 5'-triphosphate. GTP + S-Adenosyl-L-methionine + Reduced acceptor <=> (8S)-3',8-Cyclo-7,8-dihydroguanosine 5'-triphosphate + 5'-Deoxyadenosine + L-Methionine + Acceptor (R09394, EC 4.1.99.22). Catalysed by GTP 3',8-cyclase: moaA (H1D33_06620), H1D33_26200.
2. (8S)-3',8-Cyclo-7,8-dihydroguanosine 5'-triphosphate => Precursor Z. (8S)-3',8-Cyclo-7,8-dihydroguanosine 5'-triphosphate + H2O <=> Precursor Z + Diphosphate (R11372, EC 4.6.1.17). Catalysed by cyclic pyranopterin monophosphate synthase: moaC (H1D33_06690).
3. Precursor Z => Molybdopterin. Precursor Z + 2 Thiocarboxy-[sulfur-carrier protein] <=> Molybdopterin + 2 Sulfur-carrier protein (R09395, EC 2.8.1.12). Catalysed by molybdopterin synthase catalytic subunit: H1D33_06675.
4. Molybdopterin => Adenylated molybdopterin. Reaction R09726. No gene is listed for this step.
5. Adenylated molybdopterin => Molybdoenzyme molybdenum cofactor. Adenylated molybdopterin + Molybdate <=> Molybdoenzyme molybdenum cofactor + AMP + H2O (R09735, EC 2.10.1.1). Catalysed by molybdopterin molybdotransferase: H1D33_06680, H1D33_10210.

[Further reactions]
GTP => 2,5-Diamino-6-(5-phospho-D-ribosylamino)pyrimidin-4(3H)-one. GTP + 4 H2O <=> Formate + 2,5-Diamino-6-(5-phospho-D-ribosylamino)pyrimidin-4(3H)-one + 2 Orthophosphate (R00425, EC 3.5.4.25). Catalysed by GTP cyclohydrolase II: ribA (H1D33_23630); 3,4-dihydroxy 2-butanone 4-phosphate synthase / GTP cyclohydrolase II: H1D33_17830.
7,8-Dihydroneopterin => 7,8-Dihydroxanthopterin. 7,8-Dihydroneopterin + Oxygen <=> 7,8-Dihydroxanthopterin + Formate + Glycolaldehyde (R11037, EC 1.13.11.81). Catalysed by 7,8-dihydroneopterin aldolase/epimerase/oxygenase: folB.
7,8-Dihydroneopterin <=> 7,8-Dihydromonapterin (R11073, EC 5.1.99.8). Catalysed by 7,8-dihydroneopterin aldolase/epimerase/oxygenase: folB.
Tetrahydrofolate <=> THF-L-glutamate. ATP + Tetrahydrofolate + L-Glutamate <=> ADP + Orthophosphate + THF-L-glutamate (R00942, EC 6.3.2.17). Catalysed by dihydrofolate synthase / folylpolyglutamate synthase: H1D33_00195.
4a-Hydroxytetrahydrobiopterin => Dihydrobiopterin. 4a-Hydroxytetrahydrobiopterin <=> Dihydrobiopterin + H2O (R04734, EC 4.2.1.96). Catalysed by 4a-hydroxytetrahydrobiopterin dehydratase: H1D33_02160, H1D33_14490, H1D33_29515.
Chorismate => 4-Amino-4-deoxychorismate. Chorismate + L-Glutamine <=> 4-Amino-4-deoxychorismate + L-Glutamate (R01716, EC 2.6.1.85). Catalysed by para-aminobenzoate synthetase component II: H1D33_07300; para-aminobenzoate synthetase component I: H1D33_21650.
THF-polyglutamate <=> THF-polyglutamate. ATP + THF-polyglutamate(n) + L-Glutamate <=> ADP + Orthophosphate + THF-polyglutamate(n+1) (R04241, EC 6.3.2.17). Catalysed by dihydrofolate synthase / folylpolyglutamate synthase: H1D33_00195.
